Organism: Gellertiella hungarica. Proteins placed by automatic annotation (unreviewed entries).

Member: glycine hydroxymethyltransferase (EC 2.1.2.1); D-alanine 2-hydroxymethyltransferase (EC 2.1.2.7). Genes: glyA (GGR23_002707, A0A7W6NLJ7)
  (6R)-5,10-methylene-5,6,7,8-tetrahydrofolate + glycine + H2O = (6S)-5,6,7,8-tetrahydrofolate + L-serine [RHEA:15481]
  (6R)-5,10-methylene-5,6,7,8-tetrahydrofolate + D-alanine + H2O = 2-methylserine + (6S)-5,6,7,8-tetrahydrofolate [RHEA:10064]
Member: methylenetetrahydrofolate reductase (NADH) (EC 1.5.1.54); methylenetetrahydrofolate reductase [NAD(P)H] (EC 1.5.1.20). Genes: GGR23_000688 (A0A7W6J3S1)
  (6S)-5-methyl-5,6,7,8-tetrahydrofolate + NAD(+) = (6R)-5,10-methylene-5,6,7,8-tetrahydrofolate + NADH + H(+) [RHEA:19821]
Member: formate--tetrahydrofolate ligase (EC 6.3.4.3). Genes: fhs (GGR23_000513, A0A7W6NJJ5)
  (6S)-5,6,7,8-tetrahydrofolate + formate + ATP = (6R)-10-formyltetrahydrofolate + ADP + phosphate [RHEA:20221]
Member: methylenetetrahydrofolate dehydrogenase (NADP(+)) (EC 1.5.1.5); methenyltetrahydrofolate cyclohydrolase (EC 3.5.4.9). Genes: folD (GGR23_001330, A0A7W6J3N1)
  (6R)-5,10-methylene-5,6,7,8-tetrahydrofolate + NADP(+) = (6R)-5,10-methenyltetrahydrofolate + NADPH [RHEA:22812]
  (6R)-5,10-methenyltetrahydrofolate + H2O = (6R)-10-formyltetrahydrofolate + H(+) [RHEA:23700]
Other members. Genes: GGR23_004144 (A0A7W6JAL3)

Pathway: tetrahydrofolate interconversion (one-carbon metabolism) in Gellertiella hungarica.
